Organism: Globodera pallida. Proteins placed by automatic annotation (unreviewed entries).

Member: molybdopterin molybdotransferase (EC 2.10.1.1); molybdopterin adenylyltransferase (EC 2.7.7.75). Genes: A0A183BQ82
  adenylyl-molybdopterin + molybdate = Mo-molybdopterin + AMP + H(+) [RHEA:35047]
  molybdopterin + ATP + H(+) = adenylyl-molybdopterin + diphosphate [RHEA:31331]
Other members. Genes: A0A183CRY6

Pathway: molybdopterin biosynthesis (cofactor biosynthesis) in Globodera pallida.
